glycolysis I (from glucose 6-phosphate)

Organism: Glycine max
Source: SoyCyc table of 20230103 (computationally predicted pathway/genome database)

Identifier: GLYCOLYSIS
Synonyms: Embden-Meyerhof pathway; Embden-Meyerhof-Parnas pathway; EMP pathway; glycolysis (plastidic)
Pathway class: Glycolysis
Linked pathways: pyruvate -> pyruvate decarboxylation to acetyl CoA -> Amino Acid Biosynthesis; 3-phospho-D-glycerate -> L-serine biosynthesis I; β-D-fructofuranose 6-phosphate -> D-allose degradation -> D-mannose degradation -> D-sorbitol degradation II
Evidence in the reference record: experimental

Summary (from the reference record of this pathway):
General Information: The glycolysis pathway represented here is also known as the 'Embden-Meyerhof-Parnas pathway'. First identified in yeast cells and mammalian tissue, it is now also seen as the 'central' metabolic pathway in plants, and can be found, if at least in part, in all organisms. Glycolysis has evolved as a catabolic anaerobic pathway that fulfills two essential functions: i) it oxidizes hexoses to generate ATP, reductants and pyruvate, and ii) it is an amphibolic pathway (pathway that involves both catabolism and anabolism) because it can reversibly produce hexoses from various low-molecular weight molecules. The ultimate purpose of the pathway is to convert carbon in its reduced form in storage carbohydrates (e.g. glycogen, starch and simpler carbohydrates such as sucrose, D-glucose and D-galactose). In plants, glycolysis is the predominant pathway fueling respiration (see TCA cycle II (plants and fungi)) because, unlike animal mitochondria, plant mitochondria rarely respire fatty acids. In plants, this pathway occurs in two different subcellular locations: the cytosol and plastids, which are the sites of sucrose degradation III (sucrose invertase) and starch degradation I, respectively. Whereas the plastidic glycolysis pathway (this pathway) is identical to the conventional microbial glycolysis, the cytosolic pathway (see glycolysis IV (plant cytosol)) is slightly modified. These pathways can interact with one another though the action of highly selective transporters present in the inner plastid envelope. In chloroplasts in the dark, as well as in plastids of non-photosynthetic tissues, the primary function of glycolysis I (from glucose 6-phosphate) is the degradation of starch to generate carbon skeletons, reductants and ATP for anabolic pathways such as that of fatty acid biosynthesis initiation I via pyruvate decarboxylation to acetyl CoA. In the cytosol, the same products are generated from the degradation of sucrose via glycolysis IV (plant cytosol). In developing oil seeds, phosphoenoylpyruvate derived from glycolysis IV (plant cytosol) is transported from the cytosol to plastids, where it is further converted to pyruvate then acetyl-CoA to fuel fatty acid and oil biosynthesis[PMID 17892448, 17557808]. The pathway starts with β-D-glucose 6-phosphate, which is made available from a variety of sources (in the plant plastids, it results from starch degradation I). The first committed step of glycolysis is the reversible conversion of β-D-glucose 6-phosphate into β-D-fructofuranose 6-phosphate by an hexose phosphate isomerase, which changes the pyranose configuration of glucose into the furanose configuration of fructose. The second step is catalyzed by a phosphofructokinase in the presence of ATP; this step is irreversible (in the cytosol of plants, see sucrose degradation III (sucrose invertase), an alternative enzyme uses diphosphate instead of ATP). The third step is catalyzed by an aldolase which cleaves fructose 1,6-bisphosphate into interconvertable (they are keto-enol tautomers) two three-carbon fragments: D-glyceraldehyde 3-phosphate and dihydroxyacetone phosphate. The interconversion of these tautomers is facilitated by a triose phosphate isomerase. The following reaction, which adds one phosphate residue to D-glyceraldehyde 3-phosphate to form 1,3-bisphospho-D-glycerate, is freely reversible and requires NAD+ and phosphate. The next step releases one molecule of ATP during the conversion of 1,3-bisphospho-D-glycerate into 3-phospho-D-glycerate by a Mg2+-dependent glyceraldehyde-3-phosphate kinase. The next step requires little energy change and leads to the reversible transfer of a phosphate group from the 3- to the 2-hydroxyl group of glycerate, leading to the formation of 2-phospho-D-glycerate. The removal of a molecule of water by an enolase in the presence of Mg2+ converts 2-phospho-D-glycerate into phosphoenolpyruvate (PEP). The final step of glycolysis involves the ketolization of PEP to pyruvate by a pyruvate kinase, leading to the release of a molecule of ATP. Note on the sucrose-starch relationship: Sucrose and starch biosyntheses are compartmentalized. Sucrose is synthesized in the cytosol, whereas starch is produced in the plastids. The two metabolic route intersect however at the level of 3-phospho-D-glycerate, which can be translocated across the chloroplast membrane via a 3PGA/Pi translocator.

Reactions in order:
1. an [HPr protein]-Nπ-phospho-L-histidine [in] + D-glucopyranose [out] => D-glucopyranose 6-phosphate [in] + an [HPr]-L-histidine [in] (EC 2.7.1.199; TRANS-RXN-157; location: inner membrane (sensu Gram-negative Bacteria))
   no enzyme is linked to this step in the database
2. α-D-glucose 6-phosphate <=> β-D-fructofuranose 6-phosphate (EC 5.3.1.9; PGLUCISOM-RXN)
   enzyme: glucose-6-phosphate isomerase, encoded by Glyma.04G032600, Glyma.04G092400, Glyma.02G212600, Glyma.14G180501, Glyma.06G093000, Glyma.06G032451, Glyma.06G094300, Glyma.06G032500, Glyma.19G017200
3. ATP + β-D-fructofuranose 6-phosphate => H+ + ADP + β-D-fructofuranose 1,6-bisphosphate (EC 2.7.1.11; 6PFRUCTPHOS-RXN)
   enzyme: 6-phosphofructokinase, encoded by Glyma.04G086900, Glyma.20G195733, Glyma.02G040301, Glyma.12G016500, Glyma.10G194300, Glyma.08G031700, Glyma.08G199800, Glyma.08G280700, Glyma.01G024800, Glyma.01G005400, Glyma.15G020900, Glyma.07G269500, Glyma.07G014300, Glyma.07G126400, Glyma.11G108900, Glyma.13G353400, Glyma.05G224900, Glyma.06G088600, Glyma.18G145500
4. β-D-fructofuranose 1,6-bisphosphate <=> glycerone phosphate + D-glyceraldehyde 3-phosphate (EC 4.1.2.13; F16ALDOLASE-RXN)
   enzyme: fructose-bisphosphate aldolase, encoded by Glyma.04G008300, Glyma.20G122500, Glyma.02G222400, Glyma.02G303000, Glyma.12G037400, Glyma.12G153001, Glyma.10G268500, Glyma.10G066700, Glyma.11G111100, Glyma.11G111400, Glyma.13G151800, Glyma.14G010900, Glyma.14G189400, Glyma.03G191500
5. glycerone phosphate <=> D-glyceraldehyde 3-phosphate (EC 5.3.1.1; TRIOSEPISOMERIZATION-RXN)
   enzyme: triose-phosphate isomerase, encoded by Glyma.10G059500, Glyma.15G038100, Glyma.13G336200, Glyma.13G146200, Glyma.03G185800, Glyma.19G186000
6. D-glyceraldehyde 3-phosphate + phosphate + NAD+ <=> H+ + 3-phospho-D-glyceroyl phosphate + NADH (EC 1.2.1.12; GAPOXNPHOSPHN-RXN)
   enzyme: glyceraldehyde-3-phosphate dehydrogenase, encoded by Glyma.16G081400, Glyma.04G193500, Glyma.04G193400, Glyma.11G247600, Glyma.05G073100, Glyma.06G172600, Glyma.06G172551, Glyma.06G172700, Glyma.03G092700, Glyma.19G078300, Glyma.18G009700
   follows step 4
7. 3-phospho-D-glyceroyl phosphate + ADP <=> 3-phospho-D-glycerate + ATP (EC 2.7.2.3; PHOSGLYPHOS-RXN)
   enzyme: phosphoglycerate kinase, encoded by Glyma.08G165400, Glyma.08G165500, Glyma.15G262100, Glyma.15G261900, Glyma.13G045400, Glyma.19G049732
8. 3-phospho-D-glycerate <=> 2-phospho-D-glycerate (EC 5.4.2.11; RXN-15513)
   enzyme: phosphoglycerate mutase, encoded by Glyma.06G105600, Glyma.14G170700, Glyma.13G087800, Glyma.08G138100, Glyma.08G144433, Glyma.02G066000, Glyma.04G104500, Glyma.16G146900
9. 2-phospho-D-glycerate <=> phosphoenolpyruvate + H2O (EC 4.2.1.11; 2PGADEHYDRAT-RXN)
   enzyme: enolase, encoded by Glyma.16G100866, Glyma.16G204600, Glyma.04G144300, Glyma.04G157000, Glyma.02G304200, Glyma.15G235300, Glyma.15G207833, Glyma.09G153900, Glyma.14G009600, Glyma.06G208200, Glyma.03G190500, Glyma.19G190900
10. H+ + phosphoenolpyruvate + ADP => pyruvate + ATP (EC 2.7.1.40; PEPDEPHOS-RXN)
   enzyme: pyruvate kinase, encoded by Glyma.16G152300, Glyma.16G173100, Glyma.20G211200, Glyma.20G189300, Glyma.20G164500, Glyma.20G024800, Glyma.20G136200, Glyma.02G071002, Glyma.02G165300, Glyma.02G071100, Glyma.02G165000, Glyma.10G065000, Glyma.10G178900, Glyma.10G227800, Glyma.10G255100, Glyma.10G201100, Glyma.01G200200, Glyma.07G224800, Glyma.11G041902, Glyma.09G126300, Glyma.13G149800, Glyma.05G000700, Glyma.05G095000, Glyma.05G079651, Glyma.03G189700, Glyma.19G000700, Glyma.19G190100

Alternative and reverse reactions (not steps of the forward route):
- reverse (gluconeogenic) reaction: β-D-fructofuranose 1,6-bisphosphate + H2O => β-D-fructofuranose 6-phosphate + phosphate (EC 3.1.3.11; F16BDEPHOS-RXN; location: periplasm (sensu Gram-negative Bacteria), cytosol)
   enzyme: fructose-1,6-bisphosphatase, encoded by Glyma.16G168000, Glyma.20G166400, Glyma.20G231200, Glyma.10G225400, Glyma.08G182300, Glyma.08G067500, Glyma.15G050101, Glyma.07G142700, Glyma.07G182300, Glyma.18G193600
- reverse (gluconeogenic) reaction: H2O + pyruvate + ATP <=> 2 H+ + phosphate + phosphoenolpyruvate + AMP (EC 2.7.9.2; PEPSYNTH-RXN)
   no enzyme is linked to this step in the database
- alternative to step 8: 3-phospho-D-glycerate <=> 2-phospho-D-glycerate (EC 5.4.2.12; 3PGAREARR-RXN)
   enzyme: 2,3-bisphosphoglycerate-independent phosphoglycerate mutase, encoded by Glyma.09G270500, Glyma.03G146850, Glyma.18G219100, Glyma.18G279400

Genes (126): Glyma.16G168000, Glyma.20G166400, Glyma.20G231200, Glyma.10G225400, Glyma.08G182300, Glyma.08G067500, Glyma.15G050101, Glyma.07G142700, Glyma.07G182300, Glyma.18G193600, Glyma.04G032600, Glyma.04G092400, Glyma.02G212600, Glyma.14G180501, Glyma.06G093000, Glyma.06G032451, Glyma.06G094300, Glyma.06G032500, Glyma.19G017200, Glyma.04G086900, Glyma.20G195733, Glyma.02G040301, Glyma.12G016500, Glyma.10G194300, Glyma.08G031700, Glyma.08G199800, Glyma.08G280700, Glyma.01G024800, Glyma.01G005400, Glyma.15G020900, Glyma.07G269500, Glyma.07G014300, Glyma.07G126400, Glyma.11G108900, Glyma.13G353400, Glyma.05G224900, Glyma.06G088600, Glyma.18G145500, Glyma.04G008300, Glyma.20G122500, Glyma.02G222400, Glyma.02G303000, Glyma.12G037400, Glyma.12G153001, Glyma.10G268500, Glyma.10G066700, Glyma.11G111100, Glyma.11G111400, Glyma.13G151800, Glyma.14G010900, Glyma.14G189400, Glyma.03G191500, Glyma.10G059500, Glyma.15G038100, Glyma.13G336200, Glyma.13G146200, Glyma.03G185800, Glyma.19G186000, Glyma.16G081400, Glyma.04G193500, Glyma.04G193400, Glyma.11G247600, Glyma.05G073100, Glyma.06G172600, Glyma.06G172551, Glyma.06G172700, Glyma.03G092700, Glyma.19G078300, Glyma.18G009700, Glyma.08G165400, Glyma.08G165500, Glyma.15G262100, Glyma.15G261900, Glyma.13G045400, Glyma.19G049732, Glyma.06G105600, Glyma.14G170700, Glyma.13G087800, Glyma.08G138100, Glyma.08G144433, Glyma.02G066000, Glyma.04G104500, Glyma.16G146900, Glyma.09G270500, Glyma.03G146850, Glyma.18G219100, Glyma.18G279400, Glyma.16G100866, Glyma.16G204600, Glyma.04G144300, Glyma.04G157000, Glyma.02G304200, Glyma.15G235300, Glyma.15G207833, Glyma.09G153900, Glyma.14G009600, Glyma.06G208200, Glyma.03G190500, Glyma.19G190900, Glyma.16G152300, Glyma.16G173100, Glyma.20G211200, Glyma.20G189300, Glyma.20G164500, Glyma.20G024800, Glyma.20G136200, Glyma.02G071002, Glyma.02G165300, Glyma.02G071100, Glyma.02G165000, Glyma.10G065000, Glyma.10G178900, Glyma.10G227800, Glyma.10G255100, Glyma.10G201100, Glyma.01G200200, Glyma.07G224800, Glyma.11G041902, Glyma.09G126300, Glyma.13G149800, Glyma.05G000700, Glyma.05G095000, Glyma.05G079651, Glyma.03G189700, Glyma.19G000700, Glyma.19G190100
